Organism: Cutibacterium granulosum DSM 20700. Proteins placed by automatic annotation (unreviewed entries).

Sub-pathway: menaquinol from 1,4-dihydroxy-2-naphthoate
Step 1 of 2: 1,4-dihydroxy-2-naphthoate polyprenyltransferase (EC 2.5.1.74). Genes: menA (H641_05808, U1FA98)
  an all-trans-polyprenyl diphosphate + 1,4-dihydroxy-2-naphthoate + H(+) = a 2-demethylmenaquinol + CO2 + diphosphate [RHEA:26478]
Step 2 of 2: demethylmenaquinone methyltransferase (EC 2.1.1.163). Genes: menG (H641_05848, U1FBH9)
  a 2-demethylmenaquinol + S-adenosyl-L-methionine = a menaquinol + S-adenosyl-L-homocysteine + H(+) [RHEA:42640]

Not placed at a step:
Member: o-succinylbenzoate synthase (EC 4.2.1.113). Genes: menC (H641_07105, U1GCF5)
  (1R,6R)-6-hydroxy-2-succinyl-cyclohexa-2,4-diene-1-carboxylate = 2-succinylbenzoate + H2O [RHEA:10196]
Member: 2-succinyl-5-enolpyruvyl-6-hydroxy-3-cyclohexene-1-carboxylic-acid synthase (EC 2.2.1.9). Genes: menD (H641_07100, U1GG97)
  isochorismate + 2-oxoglutarate + H(+) = 5-enolpyruvoyl-6-hydroxy-2-succinyl-cyclohex-3-ene-1-carboxylate + CO2 [RHEA:25593]
Member: 1,4-dihydroxy-2-naphthoyl-CoA synthase (EC 4.1.3.36). Genes: menB (H641_00015, U1GP96)
  2-succinylbenzoyl-CoA + H(+) = 1,4-dihydroxy-2-naphthoyl-CoA + H2O [RHEA:26562]

Pathway: menaquinone biosynthesis (quinol/quinone metabolism) in Cutibacterium granulosum DSM 20700.
